Amino Acid Metabolism in Campylobacter cuniculorum DSM 23162 LMG 24588
Subsystem of EMBL GEMs Campylobacter cuniculorum DSM 23162 LMG 24588, a genome-scale metabolic model of Campylobacter cuniculorum DSM 23162 LMG 24588. It holds 4 reactions and 4 genes.
The model file names no subsystems; reactions are grouped by the subsystem or pathway that their identifiers have in BiGG, VMH, KEGG or MetaCyc, so a group may be only a fragment of its pathway.

reaction | equation | compartment | EC | gene rule | PMID
Carboxyspermidine dehydrogenase | L-Aspartate 4-semialdehyde + H+ + NADPH + Putrescine → H2O + NADP+ + Carboxyspermidine | cytosol | 1.5.1.43 | WP_027305786.1 | -
Carboxynorspermidine decarboxylase | H+ + Carboxyspermidine → CO2 + Spermidine | cytosol | 4.1.1.96 | WP_027305158.1 | -
PUTA3 | L-Glutamate 5-semialdehyde + H2O + NAD+ → L-Glutamate + 2 H+ + NADH | cytosol | 1.2.1.88 | WP_027305168.1 | -
Ornithine transacetylase | N2-Acetyl-L-ornithine + L-Glutamate ⇌ N-Acetyl-L-glutamate + Ornithine | cytosol | 2.3.1.35 | WP_027306508.1 | -